Bacterial cellulose biosynthesis in Terriglobus roseus

Class: Glycan metabolism. Proteins placed by automatic annotation (unreviewed entries).

Member: cellulose synthase (UDP-forming) (EC 2.4.1.12). Genes: SAMN05444167_1894 (A0A1G7JP07)
  [(1->4)-beta-D-glucosyl](n) + UDP-alpha-D-glucose = [(1->4)-beta-D-glucosyl](n+1) + UDP + H(+) [RHEA:19929]
Other members. Genes: SAMN05444167_1892 (A0A1G7JNP4)
